IMP biosynthesis via de novo pathway in Caballeronia calidae

Class: Purine metabolism. Proteins placed by automatic annotation (unreviewed entries).

Sub-pathway: IMP from 5-formamido-1-(5-phospho-D-ribosyl)imidazole-4-carboxamide
Step 1 of 1: IMP cyclohydrolase (EC 3.5.4.10); phosphoribosylaminoimidazolecarboxamide formyltransferase (EC 2.1.2.3). Genes: purH (AWB78_03502, A0A158C5H6)
  IMP + H2O = 5-formamido-1-(5-phospho-D-ribosyl)imidazole-4-carboxamide [RHEA:18445]
  (6R)-10-formyltetrahydrofolate + 5-amino-1-(5-phospho-beta-D-ribosyl)imidazole-4-carboxamide = 5-formamido-1-(5-phospho-D-ribosyl)imidazole-4-carboxamide + (6S)-5,6,7,8-tetrahydrofolate [RHEA:22192]

Sub-pathway: N(1)-(5-phospho-D-ribosyl)glycinamide from 5-phospho-alpha-D-ribose 1-diphosphate
Step 1 of 2: amidophosphoribosyltransferase (EC 2.4.2.14). Genes: purF (AWB78_06259, A0A158E5B2)
  5-phospho-beta-D-ribosylamine + L-glutamate + diphosphate = 5-phospho-alpha-D-ribose 1-diphosphate + L-glutamine + H2O [RHEA:14905]
Step 2 of 2: phosphoribosylamine--glycine ligase (EC 6.3.4.13). Genes: purD (AWB78_01009, A0A157ZW27)
  5-phospho-beta-D-ribosylamine + glycine + ATP = N(1)-(5-phospho-beta-D-ribosyl)glycinamide + ADP + phosphate + H(+) [RHEA:17453]

Sub-pathway: N(2)-formyl-N(1)-(5-phospho-D-ribosyl)glycinamide from N(1)-(5-phospho-D-ribosyl)glycinamide (10-formyl THF route)
Step 1 of 1: phosphoribosylglycinamide formyltransferase 1 (EC 2.1.2.2). Genes: purN (AWB78_05289, A0A158DKP5)
  N(1)-(5-phospho-beta-D-ribosyl)glycinamide + (6R)-10-formyltetrahydrofolate = N(2)-formyl-N(1)-(5-phospho-beta-D-ribosyl)glycinamide + (6S)-5,6,7,8-tetrahydrofolate + H(+) [RHEA:15053]

Sub-pathway: N(2)-formyl-N(1)-(5-phospho-D-ribosyl)glycinamide from N(1)-(5-phospho-D-ribosyl)glycinamide (formate route)
Step 1 of 1: phosphoribosylglycinamide formyltransferase 2 (EC 6.3.1.21). Genes: purT (AWB78_00990, A0A157ZX63)
  N(1)-(5-phospho-beta-D-ribosyl)glycinamide + formate + ATP = N(2)-formyl-N(1)-(5-phospho-beta-D-ribosyl)glycinamide + ADP + phosphate + H(+) [RHEA:24829]

Sub-pathway: 5-amino-1-(5-phospho-D-ribosyl)imidazole from N(2)-formyl-N(1)-(5-phospho-D-ribosyl)glycinamide
Step 1 of 2: phosphoribosylformylglycinamidine synthase (EC 6.3.5.3). Genes: purL (AWB78_01960, A0A158AU10)
  N(2)-formyl-N(1)-(5-phospho-beta-D-ribosyl)glycinamide + L-glutamine + ATP + H2O = 2-formamido-N(1)-(5-O-phospho-beta-D-ribosyl)acetamidine + L-glutamate + ADP + phosphate + H(+) [RHEA:17129]
Step 2 of 2: phosphoribosylformylglycinamidine cyclo-ligase (EC 6.3.3.1). Genes: purM (AWB78_02358, A0A158B8V6)
  2-formamido-N(1)-(5-O-phospho-beta-D-ribosyl)acetamidine + ATP = 5-amino-1-(5-phospho-beta-D-ribosyl)imidazole + ADP + phosphate + H(+) [RHEA:23032]

Sub-pathway: 5-amino-1-(5-phospho-D-ribosyl)imidazole-4-carboxylate from 5-amino-1-(5-phospho-D-ribosyl)imidazole (N5-CAIR route)
Step 1 of 2: 5-(carboxyamino)imidazole ribonucleotide synthase (EC 6.3.4.18). Genes: purK (AWB78_06411, A0A158E777)
  5-amino-1-(5-phospho-beta-D-ribosyl)imidazole + hydrogencarbonate + ATP = 5-carboxyamino-1-(5-phospho-D-ribosyl)imidazole + ADP + phosphate + 2 H(+) [RHEA:19317]
Step 2 of 2: 5-(carboxyamino)imidazole ribonucleotide mutase (EC 5.4.99.18). Genes: purE (AWB78_06410, A0A158E8H7)
  5-carboxyamino-1-(5-phospho-D-ribosyl)imidazole + H(+) = 5-amino-1-(5-phospho-D-ribosyl)imidazole-4-carboxylate [RHEA:13193]

Sub-pathway: 5-amino-1-(5-phospho-D-ribosyl)imidazole-4-carboxamide from 5-amino-1-(5-phospho-D-ribosyl)imidazole-4-carboxylate
Step 1 of 2: phosphoribosylaminoimidazolesuccinocarboxamide synthase (EC 6.3.2.6). Genes: purC (AWB78_06409, A0A158E757)
  5-amino-1-(5-phospho-D-ribosyl)imidazole-4-carboxylate + L-aspartate + ATP = (2S)-2-[5-amino-1-(5-phospho-beta-D-ribosyl)imidazole-4-carboxamido]succinate + ADP + phosphate + 2 H(+) [RHEA:22628]
Step 2 of 2: adenylosuccinate lyase (EC 4.3.2.2). Genes: AWB78_02966 (A0A158BQC9)
  N(6)-(1,2-dicarboxyethyl)-AMP = fumarate + AMP [RHEA:16853]
  (2S)-2-[5-amino-1-(5-phospho-beta-D-ribosyl)imidazole-4-carboxamido]succinate = 5-amino-1-(5-phospho-beta-D-ribosyl)imidazole-4-carboxamide + fumarate [RHEA:23920]

Sub-pathway: formate from 10-formyl-5,6,7,8-tetrahydrofolate
Step 1 of 1: formyltetrahydrofolate deformylase (EC 3.5.1.10). Genes: purU (AWB78_03569, A0A158C733), purU (AWB78_05736, A0A158DZC4)
  (6R)-10-formyltetrahydrofolate + H2O = (6S)-5,6,7,8-tetrahydrofolate + formate + H(+) [RHEA:19833]
